One subsystem of AGORA2 Moraxella catarrhalis BC1, a genome-scale metabolic model of Moraxella catarrhalis BC1, version 2.01: 5 reactions and 1 gene.
Reactions are grouped by the subsystem they have in other AGORA2 strains.

1. Chloramphenicol Microbiota nitroreduction
   Chloramphenicol + proton + Nicotinamide adenine dinucleotide phosphate - reduced ⇌ Water + Nicotinamide adenine dinucleotide phosphate + Nitrosochloramphenicol  (cytoplasm)
   Genes: 857576.3.1259.peg

2. Cytochrome Cbb3 oxidase (Ubiquinol), periplasmatic
   4 proton [cytoplasm] + 0.5 O2 [cytoplasm] + Ubiquinol-8 [cytoplasm] → Water [cytoplasm] + 4 proton [periplasm] + Ubiquinone-8 [cytoplasm]

3. Clonazepam Microbiota nitroreduction
   Clonazepam + 3 proton + 3 Nicotinamide adenine dinucleotide phosphate - reduced ⇌ 7-Aminoclonazepam + 2 Water + 3 Nicotinamide adenine dinucleotide phosphate  (cytoplasm)
   Genes: 857576.3.1259.peg

4. Nitrazepam Microbiota nitroreduction
   3 proton + 3 Nicotinamide adenine dinucleotide phosphate - reduced + Nitrazepam, Benzalin, Neozepam ⇌ 7-Amino Nitrozepam + 2 Water + 3 Nicotinamide adenine dinucleotide phosphate  (cytoplasm)
   Genes: 857576.3.1259.peg

5. NAD(P) transhydrogenase, periplasmatic, EC 1.6.1.1
   2 proton [periplasm] + Nicotinamide adenine dinucleotide - reduced [cytoplasm] + Nicotinamide adenine dinucleotide phosphate [cytoplasm] → 2 proton [cytoplasm] + Nicotinamide adenine dinucleotide [cytoplasm] + Nicotinamide adenine dinucleotide phosphate - reduced [cytoplasm]

Subsystem: Drug metabolism